Protoporphyrin-IX biosynthesis in Gynuella sunshinyii YC6258

Class: Porphyrin-containing compound metabolism. Proteins placed by automatic annotation (unreviewed entries).

Sub-pathway: 5-aminolevulinate from L-glutamyl-tRNA(Glu)
Step 1 of 2: glutamyl-tRNA reductase (EC 1.2.1.70). Genes: hemA (YC6258_04375, A0A0C5VP19)
  (S)-4-amino-5-oxopentanoate + tRNA(Glu) + NADP(+) = L-glutamyl-tRNA(Glu) + NADPH + H(+) [RHEA:12344]
Step 2 of 2: glutamate-1-semialdehyde 2,1-aminomutase (EC 5.4.3.8). Genes: hemL (YC6258_05596, A0A0C5VE98)
  (S)-4-amino-5-oxopentanoate = 5-aminolevulinate [RHEA:14265]

Sub-pathway: coproporphyrinogen-III from 5-aminolevulinate
Step 1 of 4: porphobilinogen synthase (EC 4.2.1.24). Genes: YC6258_01620 (A0A0C5VJW5)
  2 5-aminolevulinate = porphobilinogen + 2 H2O + H(+) [RHEA:24064]
Step 2 of 4: hydroxymethylbilane synthase (EC 2.5.1.61). Genes: hemC (YC6258_01501, A0A0C5VTA7)
  4 porphobilinogen + H2O = hydroxymethylbilane + 4 NH4(+) [RHEA:13185]
Step 3 of 4: uroporphyrinogen-III synthase (EC 4.2.1.75). Genes: YC6258_01500 (A0A0C5VJH1)
  hydroxymethylbilane = uroporphyrinogen III + H2O [RHEA:18965]
Step 4 of 4: uroporphyrinogen decarboxylase (EC 4.1.1.37). Genes: hemE (YC6258_01059, A0A0C5VEW3)
  uroporphyrinogen III + 4 H(+) = coproporphyrinogen III + 4 CO2 [RHEA:19865]

Sub-pathway: protoporphyrinogen-IX from coproporphyrinogen-III (AdoMet route)
Step 1 of 1: coproporphyrinogen dehydrogenase (EC 1.3.98.3). Genes: YC6258_01547 (A0A0C5V228)
  coproporphyrinogen III + 2 S-adenosyl-L-methionine = protoporphyrinogen IX + 2 5'-deoxyadenosine + 2 L-methionine + 2 CO2 [RHEA:15425]

Sub-pathway: protoporphyrin-IX from protoporphyrinogen-IX
Step 1 of 1. Genes: YC6258_05588 (A0A0C5VTU7)
  protoporphyrinogen IX + 3 A = protoporphyrin IX + 3 AH2 [RHEA:62000]
Step 1 of 1: protoporphyrinogen IX dehydrogenase (quinone) (EC 1.3.5.3). Genes: hemG (YC6258_04947, A0A0C5W2T1)
  protoporphyrinogen IX + 3 a ubiquinone = protoporphyrin IX + 3 a ubiquinol [RHEA:63936]
  protoporphyrinogen IX + 3 a quinone = protoporphyrin IX + 3 a quinol [RHEA:65032]
  protoporphyrinogen IX + 3 a menaquinone = protoporphyrin IX + 3 a menaquinol [RHEA:27409]
